Pathway: Arginine biosynthesis - Anolis sagrei ordinatus (Brown anole)
KEGG pathway asao00220
Organism: Anolis sagrei ordinatus (Brown anole) (Eukaryotes > Animals > Reptiles > Squamata)
Projected from a reference pathway through KEGG orthologs, so not all of it need apply to this organism.
Class: Metabolism > Amino acid metabolism

## Urea cycle (module M00029, complete in this genome)
(1) Ammonia => Carbamoyl phosphate. 2 ATP + Ammonia + CO2 + H2O <=> 2 ADP + Orthophosphate + Carbamoyl phosphate (R00149, EC 6.3.4.16). Catalysed by carbamoyl-phosphate synthase (ammonia): CPS1 (132778352).
(2) Carbamoyl phosphate + L-Ornithine => L-Citrulline. Carbamoyl phosphate + L-Ornithine <=> Orthophosphate + L-Citrulline (R01398, EC 2.1.3.3). Catalysed by ornithine carbamoyltransferase: OTC (132771769).
(3) L-Citrulline + L-Aspartate => N-(L-Arginino)succinate. ATP + L-Citrulline + L-Aspartate <=> AMP + Diphosphate + N-(L-Arginino)succinate (R01954, EC 6.3.4.5). Catalysed by argininosuccinate synthase: ASS1 (132763763).
(4) N-(L-Arginino)succinate => L-Arginine + Fumarate. N-(L-Arginino)succinate <=> Fumarate + L-Arginine (R01086, EC 4.3.2.1). Catalysed by argininosuccinate lyase: ASL (132763449).
(5) L-Arginine => L-Ornithine + Urea. L-Arginine + H2O <=> L-Ornithine + Urea (R00551, EC 3.5.3.1). Catalysed by arginase: ARG2 (132767422).

## Ornithine-ammonia cycle (module M00978, partly present)
(1) Ammonia => L-Glutamine. ATP + L-Glutamate + Ammonia <=> ADP + Orthophosphate + L-Glutamine (R00253, EC 6.3.1.2). Catalysed by glutamine synthetase: GLUL (132774391), 132763664.
(2) L-Glutamine => Carbamoyl phosphate. 2 ATP + L-Glutamine + HCO3- + H2O <=> 2 ADP + Orthophosphate + L-Glutamate + Carbamoyl phosphate (R00575, EC 6.3.5.5). Catalysed by carbamoyl-phosphate synthase / aspartate carbamoyltransferase / dihydroorotase: CAD (132761756).
(3) Carbamoyl phosphate => L-Citrulline. Reaction R01398 (OTC), as in step 2 of module M00029.
(4) L-Citrulline => N-(L-Arginino)succinate. Reaction R01954 (ASS1), as in step 3 of module M00029.
(5) N-(L-Arginino)succinate => L-Arginine. Reaction R01086 (ASL), as in step 4 of module M00029.
(6) L-Arginine => CO2 + Ammonia. Reaction R13308. No gene is listed for this step.

## Further reactions
- N-Acetylornithine => L-Ornithine. N-Acetylornithine + H2O <=> Acetate + L-Ornithine (R00669, EC 3.5.1.14). Catalysed by aminoacylase: ACY1 (132769163).
- L-Glutamate <=> Ammonia. L-Glutamate + NAD+ + H2O <=> 2-Oxoglutarate + Ammonia + NADH + H+ (R00243, EC 1.4.1.3). Catalysed by glutamate dehydrogenase (NAD(P)+): GLUD1 (132771236), 132769037.
- L-Glutamate <=> Ammonia. L-Glutamate + NADP+ + H2O <=> 2-Oxoglutarate + Ammonia + NADPH + H+ (R00248, EC 1.4.1.3). Catalysed by glutamate dehydrogenase (NAD(P)+): GLUD1, 132769037.
- L-Arginine <=> L-Citrulline. 2 L-Arginine + 4 Oxygen + 3 NADPH + 3 H+ <=> 2 Nitric oxide + 2 L-Citrulline + 3 NADP+ + 4 H2O (R00557, EC 1.14.13.39). Catalysed by nitric-oxide synthase, brain: NOS1 (132781320); nitric-oxide synthase, inducible: NOS2 (132763536); nitric-oxide synthase, endothelial: NOS3 (132779125).
- L-Glutamine => Ammonia. L-Glutamine + H2O <=> L-Glutamate + Ammonia (R00256, EC 3.5.1.2, 6.3.5.5). Catalysed by glutaminase: GLS (132778020), GLS2 (132768311); carbamoyl-phosphate synthase / aspartate carbamoyltransferase / dihydroorotase: CAD.
- 2-Oxoglutarate => L-Glutamate. L-Alanine + 2-Oxoglutarate <=> Pyruvate + L-Glutamate (R00258, EC 2.6.1.2). Catalysed by alanine transaminase: GPT2 (132782899), GPT (132775177), 132775179.
- 2-Oxoglutarate => L-Glutamate. L-Aspartate + 2-Oxoglutarate <=> Oxaloacetate + L-Glutamate (R00355, EC 2.6.1.1). Catalysed by aspartate aminotransferase, cytoplasmic: GOT1 (132770842), GOT1L1 (132782517); aspartate aminotransferase, mitochondrial: GOT2 (132782956).

## Compounds on the reference map, across all species
CO2; Ammonia; L-Glutamate; 2-Oxoglutarate; L-Aspartate; L-Arginine; L-Glutamine; L-Ornithine; Urea; Fumarate; Carbamoyl phosphate; L-Citrulline; N-Acetylornithine; N-Acetyl-L-glutamate; Urea-1-carboxylate; N-Acetyl-L-glutamate 5-semialdehyde; N-(L-Arginino)succinate; N-Acetyl-L-glutamate 5-phosphate; N-Acetyl-L-citrulline; LysW-L-glutamate; LysW-L-glutamyl 5-phosphate; LysW-L-glutamate 5-semialdehyde; LysW-L-ornithine

## Modules complete in this genome
- Urea cycle (M00029)
- Arginine biosynthesis, ornithine => arginine (M00844)

## Related pathways
- Citrate cycle (TCA cycle); Pyrimidine metabolism; Alanine, aspartate and glutamate metabolism; Arginine and proline metabolism; D-Amino acid metabolism; Nitrogen metabolism
